A KEGG organism pathway
Organism: Pontivivens ytuae (Prokaryotes > Bacteria > Alphaproteobacteria > Pontivivens)
Genes are placed on KEGG's reference pathway by orthology. The organism may not use every step.

## Interactions and regulation (reference wiring, genes placed by orthology)
* Key: -> activation, -| inhibition, => induced expression, =| repressed expression, --- binding, -+- dissociation, ..> indirect effect, -/- lost interaction, ... state change.
* I0K15_03235 [prtC]/I0K15_16630 [prtC] -| LL-37
* I0K15_18175 [acrA] --- I0K15_18180 [acrB]
* the complex of I0K15_18175 [acrA] + I0K15_18180 [acrB] --- I0K15_20240 [tolC]
* lpxA -> KDO2-lipid A

## Genes
* I0K15_03235: calcium-binding protein [K01406; EC 3.4.24.40]
* I0K15_16630: calcium-binding protein [K01406; EC 3.4.24.40]
* I0K15_00405: N-acetylmuramoyl-L-alanine amidase [K01448; EC 3.5.1.28]
* I0K15_14560: DegQ family serine endoprotease [K04771; EC 3.4.21.107]
* I0K15_18175: efflux RND transporter periplasmic adaptor subunit [K03585]
* I0K15_18180: efflux RND transporter permease subunit [K18138]
* I0K15_20240: TolC family outer membrane protein [K12340]
* lpxA (I0K15_19805): acyl-ACP--UDP-N-acetylglucosamine O-acyltransferase [K00677; EC 2.3.1.129]

The pathway described above: Cationic antimicrobial peptide (CAMP) resistance - Pontivivens ytuae
KEGG pathway poz01503
Class: Human Diseases > Drug resistance: antimicrobial
